Protein translocation > mitochondrion > inner mitochondrion membrane TIM translocation system > component Pam16
Durio zibethinus, MapMan bin assignment (PLAZA 5.0)

Identifier: 23.2.3.1
Parent bin: Protein translocation > mitochondrion > inner mitochondrion membrane TIM translocation system

Genes assigned to this bin (3):
- Duzib151G0323
- Duzib268G1411
- Duzib205G0782
